Protoheme biosynthesis in Streptomyces resistomycificus

Class: Porphyrin-containing compound metabolism. Proteins placed by automatic annotation (unreviewed entries).

Member: coproporphyrinogen III oxidase (coproporphyrin-forming) (EC 1.3.3.15). Genes: ADK37_34150 (A0A0L8KXJ9)
  coproporphyrinogen III + 3 O2 = coproporphyrin III + 3 H2O2 [RHEA:43436]
Member: coproporphyrin ferrochelatase (EC 4.99.1.9). Genes: cpfC (ADK37_11255, A0A0L8LI04)
  Fe-coproporphyrin III + 2 H(+) = coproporphyrin III + Fe(2+) [RHEA:49572]
